Pathway: Lysine degradation - Streptomyces nojiriensis
KEGG pathway snf00310
Organism: Streptomyces nojiriensis (Prokaryotes > Bacteria > Actinomycetota > Streptomyces)
Derived from the reference map by orthology, which does not show that the pathway is active here.
Only part of this genome's gene assignments is listed here.
Class: Metabolism > Amino acid metabolism

Lysine degradation, bacteria, L-lysine => glutarate => succinate/acetyl-CoA (module M00957, partly present)
(1) L-Lysine => 5-Aminopentanamide. L-Lysine + Oxygen <=> 5-Aminopentanamide + CO2 + H2O (R00449, EC 1.13.12.2). Catalysed by lysine 2-monooxygenase: iaaM_1 (JYK04_02077), iaaM_2 (JYK04_07278).
(2) 5-Aminopentanamide => 5-Aminopentanoate. 5-Aminopentanamide + H2O <=> 5-Aminopentanoate + Ammonia (R02273, EC 3.5.1.30). Catalysed by 5-aminopentanamidase: ramA (JYK04_02078).
(3) 5-Aminopentanoate <=> 5-Oxopentanoate. 5-Aminopentanoate + 2-Oxoglutarate <=> 5-Oxopentanoate + L-Glutamate (R02274, EC 2.6.1.48). Catalysed by 4-aminobutyrate aminotransferase / (S)-3-amino-2-methylpropionate transaminase / 5-aminovalerate transaminase: gabT (JYK04_06098).
(4) 5-Oxopentanoate <=> Glutarate. 5-Oxopentanoate + NAD+ + H2O <=> Glutarate + NADH + H+ (R02401, EC 1.2.1.20). Catalysed by succinate-semialdehyde dehydrogenase / glutarate-semialdehyde dehydrogenase: gabD2 (JYK04_05178).
(5) Glutarate + 2-Oxoglutarate => (S)-2-Hydroxyglutarate + Succinate. Reaction R12216.
(6) (S)-2-Hydroxyglutarate => 2-Oxoglutarate. (S)-2-Hydroxyglutarate + Quinone <=> 2-Oxoglutarate + Hydroquinone (R12217, EC 1.1.5.13). Catalysed by (S)-2-hydroxyglutarate dehydrogenase: lhgO (JYK04_04180).
(7) From the product of step 4: Glutarate => Glutaryl-CoA. Reaction R13035.
(8) Glutaryl-CoA => Crotonoyl-CoA. Glutaryl-CoA + Electron-transferring flavoprotein <=> Crotonoyl-CoA + Reduced electron-transferring flavoprotein + CO2 (R02488, EC 1.3.8.6). Catalysed by glutaryl-CoA dehydrogenase: mmgC_2 (JYK04_02410).
(9) Crotonoyl-CoA => (S)-3-Hydroxybutanoyl-CoA. (S)-3-Hydroxybutanoyl-CoA <=> Crotonoyl-CoA + H2O (R03026, EC 4.2.1.17). Catalysed by enoyl-CoA hydratase: echA8_3 (JYK04_05843), echA8_5 (JYK04_07653); 3-hydroxyacyl-CoA dehydrogenase / enoyl-CoA hydratase / 3-hydroxybutyryl-CoA epimerase: fadJ_2 (JYK04_06853).
(10) (S)-3-Hydroxybutanoyl-CoA <=> Acetoacetyl-CoA. (S)-3-Hydroxybutanoyl-CoA + NAD+ <=> Acetoacetyl-CoA + NADH + H+ (R01975, EC 1.1.1.35). Catalysed by 3-hydroxyacyl-CoA dehydrogenase / enoyl-CoA hydratase / 3-hydroxybutyryl-CoA epimerase: fadJ_2.
(11) Acetoacetyl-CoA => Acetyl-CoA. 2 Acetyl-CoA <=> CoA + Acetoacetyl-CoA (R00238, EC 2.3.1.16, 2.3.1.9). Catalysed by acetyl-CoA C-acetyltransferase: JYK04_01252, fadA5_1 (JYK04_02675), fadA5_2 (JYK04_03038), thlA (JYK04_03652), JYK04_05777, fadA (JYK04_06852).

Further reactions
- Enzyme N6-(dihydrolipoyl)lysine => Enzyme N6-(lipoyl)lysine. Enzyme N6-(dihydrolipoyl)lysine + NAD+ <=> Enzyme N6-(lipoyl)lysine + NADH + H+ (R07618, EC 1.8.1.4). Catalysed by dihydrolipoyl dehydrogenase: pdhD (JYK04_02863), lpd (JYK04_06472).
- 4-Trimethylammoniobutanal => 4-Trimethylammoniobutanoate. 4-Trimethylammoniobutanal + NAD+ + H2O <=> 4-Trimethylammoniobutanoate + NADH + H+ (R03283, EC 1.2.1.3). Catalysed by aldehyde dehydrogenase (NAD+): ald_1 (JYK04_01550), ald_2 (JYK04_02367), geoB (JYK04_03030), yfmT (JYK04_04802), aldA (JYK04_05284).
